Exopolysaccharide biosynthesis - Bradyrhizobium oligotrophicum
KEGG pathway aol00543
Organism: Bradyrhizobium oligotrophicum (Prokaryotes > Bacteria > Alphaproteobacteria > Bradyrhizobium)
The steps and any description are KEGG's general ones. This genome's genes are matched to them by orthology.
Class: Metabolism > Glycan biosynthesis and metabolism

Extracellular polysaccharides or exopolysaccharides (EPS) are diverse macromolecules synthesized by microorganisms and secreted into the surrounding environment. Major parts of biofilms for bacterial communities are formed by exopolysaccharides, such as colonic acid, alginate, Psl polysaccharide, poly-N-acetyl-glucosamine and vibrio polysaccharide. Other examples of EPSs include amylovoran and stewartan in plant-pathogenic bacteria, as well as industrially used xanthan.

Genes:
- S58_25250: putative alginate O-acetyltransferase [K19294]
- S58_55220: membrane bound O-acyl transferase MBOAT family protein [K19294]
- S58_23140: serine O-acetyltransferase [K00640; EC 2.3.1.30]
- S58_46770: serine acetyltransferase [K00640; EC 2.3.1.30]
- S58_54370: putative serine acetyltransferase [K00640; EC 2.3.1.30]
- S58_28630: putative glycosyltransferase
